Agmatine biosynthesis in Providencia alcalifaciens DSM 30120

Class: Amine and polyamine biosynthesis. Proteins placed by automatic annotation (unreviewed entries).

Sub-pathway: agmatine from L-arginine
Step 1 of 1: arginine decarboxylase (EC 4.1.1.19). Genes: speA (PROVALCAL_03828, B6XKB8)
  L-arginine + H(+) = agmatine + CO2 [RHEA:17641]
